One subsystem of Cryptococcus neoformans var. grubii H99 (sysyboom/iCNG99), a genome-scale metabolic model of Cryptococcus neoformans: 24 reactions and 27 genes.

1. isocitrate:NAD+ oxidoreductase (decarboxylating), EC 1.1.1.41, 1.1.1.286
   NAD+ + Isocitrate -> NADH + CO2 + 2-Oxoglutarate  (mitochondria)
   Genes: CNAG_07851 or CNAG_07363
   Note: homology;annotation

2. oxalosuccinate carboxy-lyase (2-oxoglutarate-forming), EC 1.1.1.42
   Oxalosuccinate + H+ <-> CO2 + 2-Oxoglutarate  (mitochondria)
   Genes: CNAG_03920
   Note: homology;annotation

3. 2-Oxoglutarate:Thiamin diphosphate 2-oxidoreductase(decarboxylating, EC 1.2.4.2
   Thiamin diphosphate + H+ + 2-Oxoglutarate -> CO2 + 3-Carboxy-1-hydroxypropyl-ThPP  (mitochondria)
   Genes: CNAG_03674
   Note: homology;annotation

4. 3-Carboxy-1-hydroxypropyl-ThPP:lipoamde, EC 1.2.4.2
   H+ + Enzyme N6-(lipoyl)lysine + 3-Carboxy-1-hydroxypropyl-ThPP -> Thiamin diphosphate + [Dihydrolipoyllysine-residue succinyltransferase] S-succinyldihydrolipoyllysine  (mitochondria)
   Genes: CNAG_03674
   Note: homology;annotation

5. pyruvate:thiamin diphosphate acetaldehydetransferase (decarboxylating), EC 1.2.4.1, 2.2.1.6, 4.1.1.1
   Thiamin diphosphate + Pyruvate + H+ -> CO2 + 2-(alpha-Hydroxyethyl)thiamine diphosphate  (mitochondria)
   Genes: CNAG_00268 or CNAG_06421 or CNAG_05059 or CNAG_04659 or CNAG_07660
   Note: homology;annotation;merlin

6. 2-(alpha-Hydroxyethyl)thiamine diphosphate:lipoamide, EC 1.2.4.1
   Enzyme N6-(lipoyl)lysine + 2-(alpha-Hydroxyethyl)thiamine diphosphate -> Thiamin diphosphate + [Dihydrolipoyllysine-residue acetyltransferase] S-acetyldihydrolipoyllysine  (mitochondria)
   Genes: CNAG_05059 or CNAG_07660
   Note: homology;annotation

7. acetyl-CoA:enzyme N6-(dihydrolipoyl)lysine S-acetyltransferase, EC 2.3.1.12
   CoA + [Dihydrolipoyllysine-residue acetyltransferase] S-acetyldihydrolipoyllysine -> Enzyme N6-(dihydrolipoyl)lysine + Acetyl-CoA  (mitochondria)
   Genes: CNAG_01120
   Note: homology;annotation

8. acetyl-CoA:oxaloacetate C-acetyltransferase (thioester-hydrolysing), EC 2.3.3.1, 2.3.3.3, 2.3.3.16
   Oxaloacetate + H2O + Acetyl-CoA -> H+ + CoA + Citrate  (mitochondria)
   Genes: CNAG_00061
   Note: homology;annotation

9. citrate hydro-lyase (cis-aconitate-forming), EC 4.2.1.3
   Citrate <-> H2O + cis-Aconitate  (mitochondria)
   Genes: CNAG_01137 or CNAG_03427
   Note: homology;annotation

10. isocitrate hydro-lyase (cis-aconitate-forming), EC 4.2.1.3
   Isocitrate <-> H2O + cis-Aconitate  (mitochondria)
   Genes: CNAG_01137 or CNAG_03427
   Note: homology;annotation

11. enzyme N6-(dihydrolipoyl)lysine:NAD+ oxidoreductase, EC 1.8.1.4
   NAD+ + Enzyme N6-(dihydrolipoyl)lysine <-> NADH + H+ + Enzyme N6-(lipoyl)lysine  (mitochondria)
   Genes: CNAG_07004
   Note: homology;annotation

12. succinyl-CoA:enzyme N6-(dihydrolipoyl)lysine S-succinyltransferase, EC 2.3.1.61
   CoA + [Dihydrolipoyllysine-residue succinyltransferase] S-succinyldihydrolipoyllysine -> Succinyl-CoA + H+ + Enzyme N6-(dihydrolipoyl)lysine  (mitochondria)
   Genes: CNAG_03596
   Note: homology;annotation

13. Succinate:CoA ligase (GDP-forming), EC 6.2.1.4
   Succinate + GTP + CoA <-> Succinyl-CoA + Orthophosphate + H+ + GDP  (mitochondria)
   Genes: CNAG_03375 or CNAG_00747
   Note: homology;annotation

14. Succinate:CoA ligase (IDP-forming), EC 6.2.1.4
   Succinate + ITP + CoA <-> Succinyl-CoA + Orthophosphate + IDP  (mitochondria)
   Genes: CNAG_03375 or CNAG_00747
   Note: homology;annotation

15. Succinate:CoA ligase (ADP-forming), EC 6.2.1.5
   Succinate + CoA + ATP <-> Succinyl-CoA + Orthophosphate + ADP  (mitochondria)
   Genes: CNAG_03375

16. succinate:quinone oxidoreductase, EC 1.3.5.1
   Ubiquinone + Succinate <-> Ubiquinol + Fumarate  (mitochondria)
   Genes: CNAG_06723 or CNAG_03226 or CNAG_07356 or CNAG_04189
   Note: homology;annotation

17. (S)-malate hydro-lyase (fumarate-forming), EC 4.2.1.2
   (S)-Malate <-> H2O + Fumarate  (mitochondria)
   Genes: CNAG_01657
   Note: homology;annotation

18. Pyruvate:carbon-dioxide ligase (ADP-forming), EC 6.4.1.1
   Pyruvate + HCO3- + ATP -> Oxaloacetate + Orthophosphate + H+ + ADP  (cytoplasm)
   Genes: CNAG_05907
   Note: homology;annotation

19. ATP:oxaloacetate carboxy-lyase (transphosphorylating;phosphoenolpyruvate-forming), EC 4.1.1.49
   Oxaloacetate + ATP -> Phosphoenolpyruvate + CO2 + ADP  (cytoplasm)
   Genes: CNAG_04217
   Note: homology;annotation

20. (S)-malate:NAD+ oxidoreductase, EC 1.1.1.37, 1.1.1.299
   NAD+ + (S)-Malate <-> Oxaloacetate + NADH + H+  (cytoplasm)
   Genes: CNAG_03266 or CNAG_03225
   Note: homology;annotation

21. acetyl-CoA:oxaloacetate C-acetyltransferase [(pro-S)-carboxymethyl-forming, ADP-phosphorylating], EC 2.3.3.8
   CoA + Citrate + ATP -> Oxaloacetate + Orthophosphate + ADP + Acetyl-CoA  (cytoplasm)
   Genes: CNAG_04640
   Note: homology;annotation

22. Isocitrate:NADP+ oxidoreductase, EC 1.1.1.42
   NADP+ + Isocitrate <-> Oxalosuccinate + NADPH + H+  (mitochondria)
   Genes: CNAG_03920
   Note: homology;annotation

23. (S)-malate:NAD+ oxidoreductase, EC 1.1.1.37, 1.1.1.299
   NAD+ + (S)-Malate <-> Oxaloacetate + NADH + H+  (mitochondria)
   Genes: CNAG_03266 or CNAG_03225
   Note: homology;annotation

24. pyruvate:thiamin diphosphate acetaldehydetransferase (decarboxylating), EC 1.2.4.1, 2.2.1.6, 4.1.1.1
   Thiamin diphosphate + Pyruvate + H+ -> CO2 + 2-(alpha-Hydroxyethyl)thiamine diphosphate  (cytoplasm)
   Genes: CNAG_00268 or CNAG_06421 or CNAG_05059 or CNAG_04659 or CNAG_07660
   Note: homology;annotation;merlin

Genes: CNAG_07851, CNAG_07363, CNAG_07004, CNAG_06723, CNAG_03226, CNAG_07356, CNAG_04189, CNAG_05907, CNAG_05059, CNAG_07660, CNAG_04640, CNAG_04217, CNAG_03920, CNAG_03674, CNAG_03596, CNAG_03375, CNAG_00747, CNAG_03266, CNAG_03225, CNAG_01657, CNAG_01137, CNAG_03427, CNAG_01120, CNAG_00268, CNAG_06421, CNAG_04659, CNAG_00061

Subsystem: Citrate cycle (TCA cycle)